One carbon pool by folate - Lentisphaerae bacterium WC36
KEGG pathway lbac00670
Organism: Lentisphaerae bacterium WC36 (Prokaryotes > Bacteria > Lentisphaerota > unclassified Lentisphaerota)
Projected from a reference pathway through KEGG orthologs, so not all of it need apply to this organism.
Only part of this genome's gene assignments is listed here.
Class: Metabolism > Metabolism of cofactors and vitamins

[Methionine degradation (module M00035, partly present)]
Step 1: L-Methionine => S-Adenosyl-L-methionine. Orthophosphate + Diphosphate + S-Adenosyl-L-methionine <=> ATP + L-Methionine + H2O (R00177, EC 2.5.1.6). Catalysed by S-adenosylmethionine synthetase: metK (LJT99_14775).
Step 2: S-Adenosyl-L-methionine => S-Adenosyl-L-homocysteine. Reaction R04858.
Step 3: S-Adenosyl-L-homocysteine => L-Homocysteine. S-Adenosyl-L-homocysteine + H2O <=> Adenosine + L-Homocysteine (R00192, EC 3.13.2.1). Catalysed by adenosylhomocysteinase: ahcY (LJT99_14785).
Step 4: L-Serine + L-Homocysteine => L-Cystathionine. Reaction R01290.

[Further reactions]
* 5,10-Methylenetetrahydrofolate <=> 5,10-Methenyltetrahydrofolate. 5,10-Methylenetetrahydrofolate + NADP+ <=> 5,10-Methenyltetrahydrofolate + NADPH (R01220, EC 1.5.1.5). Catalysed by methylenetetrahydrofolate dehydrogenase (NADP+) / methenyltetrahydrofolate cyclohydrolase: folD (LJT99_12120).
* 5,10-Methenyltetrahydrofolate <=> 10-Formyltetrahydrofolate. 5,10-Methenyltetrahydrofolate + H2O <=> 10-Formyltetrahydrofolate + H+ (R01655, EC 3.5.4.9). Catalysed by methylenetetrahydrofolate dehydrogenase (NADP+) / methenyltetrahydrofolate cyclohydrolase: folD.
* 5,10-Methylenetetrahydrofolate <=> Tetrahydrofolate. 5,10-Methylenetetrahydrofolate + dUMP + NADPH + H+ <=> Tetrahydrofolate + dTMP + NADP+ (R06613, EC 2.1.1.148). Catalysed by thymidylate synthase (FAD): thyX (LJT99_13510).
* 5,10-Methenyltetrahydrofolate => Tetrahydrofolate. 5'-Phosphoribosylglycinamide + 5,10-Methenyltetrahydrofolate + H2O <=> 5'-Phosphoribosyl-N-formylglycinamide + Tetrahydrofolate (R04326, EC 2.1.2.2). Catalysed by phosphoribosylglycinamide/phosphoribosylaminoimidazolecarboxamide formyltransferase: LJT99_00410.
* 10-Formyltetrahydrofolate => Tetrahydrofolate. 10-Formyltetrahydrofolate + H2O <=> Formate + Tetrahydrofolate (R00944, EC 3.5.1.10). Catalysed by formyltetrahydrofolate deformylase: purU (LJT99_12320).
* 10-Formyltetrahydrofolate <=> Tetrahydrofolate. 10-Formyltetrahydrofolate + 5'-Phosphoribosylglycinamide <=> Tetrahydrofolate + 5'-Phosphoribosyl-N-formylglycinamide (R04325, EC 2.1.2.2). Catalysed by phosphoribosylglycinamide/phosphoribosylaminoimidazolecarboxamide formyltransferase: LJT99_00410.
* 10-Formyltetrahydrofolate <=> Tetrahydrofolate. 10-Formyltetrahydrofolate + 1-(5'-Phosphoribosyl)-5-amino-4-imidazolecarboxamide <=> Tetrahydrofolate + 1-(5'-Phosphoribosyl)-5-formamido-4-imidazolecarboxamide (R04560, EC 2.1.2.3). Catalysed by phosphoribosylglycinamide/phosphoribosylaminoimidazolecarboxamide formyltransferase: LJT99_00410.
